Threonine and Lysine Metabolism in Actinotignum urinale DSM 15805
Subsystem of EMBL GEMs Actinotignum urinale DSM 15805, a genome-scale metabolic model of Actinotignum urinale DSM 15805. It holds 12 reactions and 11 genes.
The model file names no subsystems; reactions are grouped by the subsystem or pathway that their identifiers have in BiGG, VMH, KEGG or MetaCyc, so a group may be only a fragment of its pathway.

1. Aspartate kinase (ASPK), EC 2.7.2.4
   L-Aspartate + ATP <=> 4-Phospho-L-aspartate + ADP  (cytosol)
   Genes: WP_022865887.1

2. Aspartate-semialdehyde dehydrogenase (ASAD), EC 1.2.1.11
   L-Aspartate 4-semialdehyde + NADP+ + Phosphate <=> 4-Phospho-L-aspartate + H+ + NADPH  (cytosol)
   Genes: WP_022865888.1

3. Homoserine dehydrogenase (NADPH) (HSDy), EC 1.1.1.3
   L-Homoserine + NADP+ <=> L-Aspartate 4-semialdehyde + H+ + NADPH  (cytosol)
   Genes: WP_022866418.1

4. Dihydrodipicolinate synthase (DHDPS)
   L-Aspartate 4-semialdehyde + Pyruvate => 2,3-Dihydrodipicolinate + H+ + 2 H2O  (cytosol)
   Genes: WP_022865697.1 or WP_022866131.1 or WP_022866156.1 or WP_022866629.1

5. Dihydrodipicolinate reductase (NADPH) (DHDPRy), EC 1.3.1.26
   2,3-Dihydrodipicolinate + H+ + NADPH => NADP+ + 2,3,4,5-Tetrahydrodipicolinate  (cytosol)
   Genes: WP_022865698.1

6. Tetrahydrodipicolinate succinylase (THDPS), EC 2.3.1.117
   H2O + Succinyl-CoA + 2,3,4,5-Tetrahydrodipicolinate => CoA + N-Succinyl-2-L-amino-6-oxoheptanedioate  (cytosol)

7. Succinyldiaminopimelate transaminase (SDPTA), EC 2.6.1.17
   2-Oxoglutarate + N-Succinyl-LL-2,6-diaminoheptanedioate <=> L-Glutamate + N-Succinyl-2-L-amino-6-oxoheptanedioate  (cytosol)

8. Homoserine kinase (HSK), EC 2.7.1.39
   ATP + L-Homoserine => ADP + H+ + O-Phospho-L-homoserine  (cytosol)
   Genes: WP_022866417.1

9. Threonine synthase (THRS), EC 4.2.3.1
   H2O + O-Phospho-L-homoserine => Phosphate + L-Threonine  (cytosol)

10. Succinyl-diaminopimelate desuccinylase (SDPDS), EC 3.5.1.18
   H2O + N-Succinyl-LL-2,6-diaminoheptanedioate => LL-2,6-Diaminoheptanedioate + Succinate  (cytosol)
   Genes: WP_022865589.1

11. Diaminopimelate epimerase (DAPE), EC 5.1.1.7
   LL-2,6-Diaminoheptanedioate <=> Meso-2,6-Diaminoheptanedioate  (cytosol)

12. Diaminopimelate decarboxylase (DAPDC), EC 4.1.1.20
   Meso-2,6-Diaminoheptanedioate + H+ => CO2 + L-Lysine  (cytosol)
   Genes: WP_022866420.1

Genes: WP_022865888.1, WP_022865887.1, WP_022866420.1, WP_022865698.1, WP_022865697.1, WP_022866131.1, WP_022866156.1, WP_022866629.1, WP_022866418.1, WP_022866417.1, WP_022865589.1